Histidine biosynthesis in Flavonifractor plautii YL31

Genome GCF_001688625.2 (Clostridia); 8 of 11 orthologous groups present.

- PrsA, Phosphoribosylpyrophosphate synthetase (COG0462; EC 2.7.6.1): A4U99_RS00325 (WP_007495936.1, 319 aa)
- HisG, ATP phosphoribosyltransferase (COG0040; EC 2.4.2.17): A4U99_RS10835 (WP_007494526.1, 205 aa)
- HisA, Phosphoribosylformimino-5-aminoimidazole carboxamide ribonucleotide (ProFAR) isomerase (COG0106; EC 5.3.1.16): A4U99_RS10820 (WP_065534854.1, 237 aa)
- HisF, Imidazole glycerol-phosphate, synthase subunit (COG0107; EC 4.3.2.10): A4U99_RS10815 (WP_054339498.1, 252 aa)
- HisH, Imidazole glycerol-phosphate synthase, glutamine amidotransferase subunit (COG0118; EC 4.3.2.10): A4U99_RS10825 (WP_065534855.1, 209 aa)
- HisB2, Imidazole glycerol-phosphate dehydratase (COG0131; EC 4.2.1.19): A4U99_RS10845 (WP_065534857.1, 195 aa)
- HIS2, Histidinol phosphatase, PHP family (COG1387; EC 3.1.3.15): A4U99_RS04295 (WP_007492733.1, 264 aa), A4U99_RS07560 (WP_065534532.1, 243 aa)
- HisD, Histidinol dehydrogenase (COG0141; EC 1.1.1.23): A4U99_RS10830 (WP_009256673.1, 427 aa)
Not found in this genome: HisI2 (COG0140), HisI1 (COG0139), HisB1/GmhB (COG0241)
